AGORA2 Barnesiella intestinihominis ERR1203957: Alanine and aspartate metabolism
Organism: Barnesiella intestinihominis ERR1203957
8 reactions and 10 genes.

- L-alanine + H2O + NAD+ ⇌ H+ + NADH + Ammonium + Pyruvate in the cytosol. Alanine dehydrogenase (EC 1.4.1.1), encoded by ERR1203957.contigs.RAST.CDS.760 or ERR1203957.contigs.RAST.CDS.571.
- L-alanine ⇌ D-alanine in the cytosol. Alanine Racemase (EC 5.1.1.1), encoded by ERR1203957.contigs.RAST.CDS.1534.
- 2 D-alanine + ATP → ADP + D-Alanyl-D-alanine + H+ + phosphate in the cytosol. D-alanine--D-alanine ligase (EC 6.3.2.4), no gene assigned.
- L-aspartate + ATP + L-citrulline → AMP + N(omega)-(L-Arginino)succinate + H+ + Diphosphate in the cytosol. Argininosuccinate Synthase (EC 6.3.4.5), encoded by ERR1203957.contigs.RAST.CDS.1217.
- N(omega)-(L-Arginino)succinate ⇌ L-arginine + Fumarate in the cytosol. Argininosuccinate Lyase (EC 4.3.2.1), encoded by ERR1203957.contigs.RAST.CDS.486.
- L-aspartate + ATP + L-glutamine + H2O → AMP + L-asparagine + L-glutamate + H+ + Diphosphate in the cytosol. Asparagine Synthase (Glutamine-Hydrolysing) (EC 6.3.5.4), encoded by ERR1203957.contigs.RAST.CDS.312.
- 2-Oxoglutarate + L-aspartate ⇌ L-glutamate + Oxaloacetate in the cytosol. Aspartate Transaminase (EC 2.6.1.1), encoded by ERR1203957.contigs.RAST.CDS.2347 or ERR1203957.contigs.RAST.CDS.1812 or ERR1203957.contigs.RAST.CDS.1742.
- L-aspartate + ATP + Ammonium → AMP + L-asparagine + H+ + Diphosphate in the cytosol. asparagine synthetase (EC 6.3.1.1), encoded by ERR1203957.contigs.RAST.CDS.541.